# Vesicle trafficking > post-Golgi trafficking > target membrane fusion > membrane fusion complexes > Qb-type SNARE components > membrin-group component

Organism: Malus domestica
Source: MapMan bin assignment (PLAZA 5.0)

Genes assigned to this bin (2):
- MD05G1212000
- MD02G1195300

Identifier: 22.3.5.1.2.2
Parent bin: Vesicle trafficking > post-Golgi trafficking > target membrane fusion > membrane fusion complexes > Qb-type SNARE components
